Viral carcinogenesis - Arvicola amphibius (Eurasian water vole)
KEGG pathway aamp05203
Organism: Arvicola amphibius (Eurasian water vole) (Eukaryotes > Animals > Mammals > Rodents)
Derived from the reference map by orthology, which does not show that the pathway is active here.
Class: Human Diseases > Cancer: overview

There is a strong association between viruses and the development of human malignancies. We now know that at least six human viruses, Epstein-Barr virus (EBV), hepatitis B virus (HBV), hepatitis C virus (HCV), human papilloma virus (HPV), human T-cell lymphotropic virus (HTLV-1) and Kaposi's associated sarcoma virus (KSHV) contribute to 10-15% of the cancers worldwide. Via expression of many potent oncoproteins, these tumor viruses promote an aberrant cell-proliferation via modulating cellular cell-signaling pathways and escape from cellular defense system such as blocking apoptosis. Human tumor virus oncoproteins can also disrupt pathways that are necessary for the maintenance of the integrity of host cellular genome. Viruses that encode such activities can contribute to initiation as well as progression of human cancers.

Interactions and regulation (reference wiring, genes placed by orthology)
Key: -> activation, -| inhibition, => induced expression, =| repressed expression, --- binding, -+- dissociation, ..> indirect effect, -/- lost interaction, ... state change.
Mdm2 -| Tp53/119818608 [TP53]
Crebbp/Ep300 -| Tp53/119818608 [TP53]
Psmc1 -| Rb1

Genes
Pkm (119810483): pyruvate kinase PKM isoform X1 [K00873; EC 2.7.1.40]
119819773: pyruvate kinase [K00873; EC 2.7.1.40]
119823978: pyruvate kinase [K00873; EC 2.7.1.40]
119827726: pyruvate kinase [K00873; EC 2.7.1.40]
Pik3cb (119810503): phosphatidylinositol 4,5-bisphosphate 3-kinase catalytic subunit beta isoform isoform X1 [K00922; EC 2.7.1.153]
Pik3cd (119816315): phosphatidylinositol 4,5-bisphosphate 3-kinase catalytic subunit delta isoform isoform X1 [K00922; EC 2.7.1.153]
Pik3ca (119826317): LOW QUALITY PROTEIN: phosphatidylinositol 4,5-bisphosphate 3-kinase catalytic subunit alpha isoform [K00922; EC 2.7.1.153]
Cdk1 (119823380): cyclin-dependent kinase 1 [K02087; EC 2.7.11.22, 2.7.11.23]
Cdk4 (119803317): cyclin-dependent kinase 4 [K02089; EC 2.7.11.22]
Cdk6 (119807882): cyclin-dependent kinase 6 [K02091; EC 2.7.11.22]
Atp6v0d1 (119801787): V-type proton ATPase subunit d 1 [K02146]
Atp6v0d2 (119826034): V-type proton ATPase subunit d 2 [K02146]
Bad (119820525): bcl2-associated agonist of cell death isoform X1 [K02158]
Bax (119802627): apoptosis regulator BAX isoform X1 [K02159]
Casp3 (119812861): caspase-3 [K02187; EC 3.4.22.56]
Cdk2 (119803337): cyclin-dependent kinase 2 isoform X1 [K02206; EC 2.7.11.22]
Chek1 (119809693): serine/threonine-protein kinase Chk1 isoform X1 [K02216; EC 2.7.11.1]
Polb (119811855): DNA polymerase beta [K02330; EC 2.7.7.7, 4.2.99.-]
Nfkb1 (119801102): nuclear factor NF-kappa-B p105 subunit isoform X1 [K02580]
Pik3r1 (119808979): phosphatidylinositol 3-kinase regulatory subunit alpha isoform X1 [K02649]
Pik3r2 (119812102): phosphatidylinositol 3-kinase regulatory subunit beta [K02649]
119817743: phosphoinositide-3-kinase regulatory subunit alpha/beta/delta [K02649]
Hras (119800249): GTPase HRas isoform X1 [K02833]
Psmc1 (119819347): 26S proteasome regulatory subunit 4 [K03062]
Tbp (119820429): TATA-box-binding protein [K03120]
Tbpl1 (119820614): TATA box-binding protein-like 1 [K03120]
Tbpl2 (121677274): TATA box-binding protein-like 2 [K03120]
Gtf2a1l (119808108): transcription initiation factor TFIIA large subunit [K03122]
Gtf2a1 (119819222): transcription initiation factor TFIIA large subunit [K03122]
Gtf2a2 (119810559): transcription initiation factor TFIIA small subunit [K03123]
Gtf2b (119800922): transcription initiation factor IIB [K03124]
Gtf2e1 (119825757): transcription initiation factor TFIIE subunit alpha [K03136]
Gtf2e2 (119812193): transcription initiation factor TFIIE subunit beta [K03137]
Gtf2h1 (119802702): transcription initiation factor TFIIH subunit 1 [K03141]
Gtf2h3 (119825685): transcription initiation factor TFIIH subunit 3 [K03143]
Gtf2h4 (119823209): transcription initiation factor TFIIH subunit 4 [K03144]
Ltbr (119807799): tumor necrosis factor receptor superfamily member 3 isoform X1 [K03159]
Tradd (119801899): tumor necrosis factor receptor type 1-associated DEATH domain protein [K03171]
Traf1 (119819361): TNF receptor-associated factor 1 [K03172]
Traf2 (119818726): TNF receptor-associated factor 2 isoform X1 [K03173; EC 2.3.2.27]
Traf3 (119818887): TNF receptor-associated factor 3 isoform X1 [K03174]
Cdc20 (119817338): cell division cycle protein 20 homolog [K03363]
119805439: LOW QUALITY PROTEIN: S-phase kinase-associated protein 2-like [K03875]
119805441: S-phase kinase-associated protein 2-like [K03875]
119805442: S-phase kinase-associated protein 2-like [K03875]
Skp2 (119809590): S-phase kinase-associated protein 2 isoform X1 [K03875]
C3 (119806181): complement C3 [K03990]
119809679: C-C chemokine receptor type 3 [K04178]
Ccr4 (119810842): C-C chemokine receptor type 4 [K04179]
119809618: C-C chemokine receptor type 5 [K04180]
Ccr8 (119808795): C-C chemokine receptor type 8 [K04183]
Prkacb (119800975): LOW QUALITY PROTEIN: cAMP-dependent protein kinase catalytic subunit beta [K04345; EC 2.7.11.11]
Prkaca (119802004): cAMP-dependent protein kinase catalytic subunit alpha [K04345; EC 2.7.11.11]
Grb2 (119813014): growth factor receptor-bound protein 2 [K04364]
Mapk3 (119813356): mitogen-activated protein kinase 3 [K04371; EC 2.7.11.24]
Mapk1 (119824680): mitogen-activated protein kinase 1 [K04371; EC 2.7.11.24]
Atf4 (119822546): cyclic AMP-dependent transcription factor ATF-4 [K04374]
Srf (119823601): serum response factor isoform X1 [K04378]
119814535: Ras-related C3 botulinum toxin substrate 1 [K04392]
Rac1 (119824999): ras-related C3 botulinum toxin substrate 1 isoform X1 [K04392]
119806427: cell division control protein 42 homolog [K04393]
Cdc42 (119816496): cell division control protein 42 homolog [K04393]
Casp8 (119803862): caspase-8 [K04398; EC 3.4.22.61]
119825282: mitogen-activated protein kinase-activated protein kinase 2 [K04443; EC 2.7.11.1]
Mapkapk2 (119827858): MAP kinase-activated protein kinase 2 isoform X1 [K04443; EC 2.7.11.1]
Jun (119816694): transcription factor AP-1 [K04448]
Atf2 (119819075): cyclic AMP-dependent transcription factor ATF-2 isoform X1 [K04450]
Tp53 (119813419): cellular tumor antigen p53 [K04451]
119818608: cellular tumor antigen p53-like [K04451]
Nfkb2 (119814408): nuclear factor NF-kappa-B p100 subunit isoform X1 [K04469]
Crebbp (119811558): LOW QUALITY PROTEIN: CREB-binding protein [K04498; EC 2.3.1.48]
Ep300 (119822927): histone acetyltransferase p300 [K04498; EC 2.3.1.48]
Ccnd1 (119827335): G1/S-specific cyclin-D1 [K04503]
119807840: Ras homolog gene family, member A [K04513]
Rhoa (119810493): transforming protein RhoA [K04513]
Rbl1 (119814594): retinoblastoma-like protein 1 [K04681]
119817430: cyclin-dependent kinase inhibitor 2B [K04685]
Stat3 (119811206): signal transducer and activator of transcription 3 isoform X1 [K04692]
Irf9 (119799968): interferon regulatory factor 9 isoform X1 [K04693]
Nfkbia (119818958): NF-kappa-B inhibitor alpha [K04734]
Rela (119803437): transcription factor p65 isoform X1 [K04735]
Il6st (119808804): interleukin-6 receptor subunit beta isoform X1 [K05060]
Irf3 (119802528): interferon regulatory factor 3 isoform X1 [K05411]
Actn1 (119818917): alpha-actinin-1 isoform X1 [K05699]
Actn4 (119820444): alpha-actinin-4 [K05699]
Src (119814345): proto-oncogene tyrosine-protein kinase Src [K05704; EC 2.7.10.2]
Pxn (119824800): paxillin isoform X1 [K05760]
Gsn (119818689): gelsolin [K05768]
Scin (119819104): gelsolin [K05768]
Lyn (119826164): tyrosine-protein kinase Lyn isoform X1 [K05854; EC 2.7.10.2]
Syk (119817382): tyrosine-protein kinase SYK isoform X1 [K05855; EC 2.7.10.2]
Creb1 (119820446): cyclic AMP-responsive element-binding protein 1 isoform X1 [K05870]
Rbpjl (119815053): recombining binding protein suppressor of hairless-like protein [K06053]
Rbpj (119821241): recombining binding protein suppressor of hairless isoform X1 [K06053]
Kat2a (119812579): histone acetyltransferase KAT2A isoform X1 [K06062; EC 2.3.1.48]
Kat2b (119822373): LOW QUALITY PROTEIN: histone acetyltransferase KAT2B [K06062; EC 2.3.1.48]
119802642: SNW domain-containing protein 1 [K06063]
Snw1 (119818356): SNW domain-containing protein 1 [K06063]
Hdac1 (119816884): histone deacetylase 1 [K06067; EC 3.5.1.98]
119820706: histone deacetylase 1-like [K06067; EC 3.5.1.98]
119820755: histone deacetylase 1-like [K06067; EC 3.5.1.98]
Hdac2 (119820797): histone deacetylase 2 [K06067; EC 3.5.1.98]
Rb1 (119800094): retinoblastoma-associated protein [K06618]
119817628: cyclin-dependent kinase inhibitor 2A [K06621]
Cdkn1b (119807071): cyclin-dependent kinase inhibitor 1B [K06624]
Cdkn1a (119823049): cyclin-dependent kinase inhibitor 1 [K06625]
119804174: G1\/S-specific cyclin-E2-like [K06626]
Ccne1 (119820977): G1/S-specific cyclin-E1 [K06626]
Ccne2 (119826163): G1/S-specific cyclin-E2 isoform X1 [K06626]
119823710: LOW QUALITY PROTEIN: cyclin-A2-like [K06627]
Ccna2 (119826737): cyclin-A2 [K06627]
Ccna1 (119826760): cyclin-A1 [K06627]
Ywhae (119812405): 14-3-3 protein epsilon [K06630]
Mdm2 (119803501): E3 ubiquitin-protein ligase Mdm2 [K06643; EC 2.3.2.27]
Mad1l1 (119824946): mitotic spindle assembly checkpoint protein MAD1 [K06679]
119822313: MHC class I antigen [K06751]
119822317: MHC class I antigen [K06751]
119822318: MHC class I antigen [K06751]
119822319: MHC class I antigen [K06751]
119822320: MHC class I antigen [K06751]
119822321: MHC class I antigen [K06751]
119822485: MHC class I antigen [K06751]
119822487: MHC class I antigen [K06751]
119822489: MHC class I antigen [K06751]
119822615: MHC class I antigen [K06751]
119822617: MHC class I antigen [K06751]
119823305: MHC class I antigen [K06751]
119823809: MHC class I antigen [K06751]
119823810: MHC class I antigen [K06751]
119823811: MHC class I antigen [K06751]
119823812: MHC class I antigen [K06751]
Ikbkg (119804668): NF-kappa-B essential modulator isoform X1 [K07210]
119804230: GTPase KRas [K07827]
Kras (119806318): GTPase KRas isoform X1 [K07827]
Nras (119801497): GTPase NRas [K07828]
Rasa2 (119810331): ras GTPase-activating protein 2 isoform X1 [K08053]
Hpn (119820441): serine protease hepsin [K08665; EC 3.4.21.106]
Creb5 (119807891): cyclic AMP-responsive element-binding protein 5 [K09047]
Creb3l4 (119801303): cyclic AMP-responsive element-binding protein 3-like protein 4 [K09048]
Creb3l2 (119806715): cyclic AMP-responsive element-binding protein 3-like protein 2 isoform X1 [K09048]
Creb3l1 (119814789): cyclic AMP-responsive element-binding protein 3-like protein 1 isoform X1 [K09048]
Creb3l3 (119821362): cyclic AMP-responsive element-binding protein 3-like protein 3 [K09048]
Creb3 (119826298): cyclic AMP-responsive element-binding protein 3 [K09048]
Atf6b (119822471): cyclic AMP-dependent transcription factor ATF-6 beta isoform X1 [K09049]
Rel (119824243): c-Rel proto-oncogene protein [K09254]
Irf7 (119821228): interferon regulatory factor 7 isoform X1 [K09447]
Dnaja3 (119811240): DnaJ homolog subfamily A member 3 [K09504]
Traf5 (119827796): TNF receptor-associated factor 5 [K09849]
Pmaip1 (119815786): phorbol-12-myristate-13-acetate-induced protein 1 [K10131]
Ccnd2 (119808297): G1/S-specific cyclin-D2 [K10151]
Ccnd3 (119823258): G1/S-specific cyclin-D3 isoform X1 [K10152]
Ube3a (119802611): ubiquitin-protein ligase E3A isoform X1 [K10587; EC 2.3.2.26]
Ddb1 (119807597): DNA damage-binding protein 1 isoform X1 [K10610]
Ubr4 (119817428): E3 ubiquitin-protein ligase UBR4 isoform X1 [K10691; EC 2.3.2.27]
Jak1 (119816123): tyrosine-protein kinase JAK1 [K11217; EC 2.7.10.2]
Jak3 (119811901): tyrosine-protein kinase JAK3 isoform X1 [K11218; EC 2.7.10.2]
119812127: signal transducer and activator of transcription 5A [K11223]
119811038: signal transducer and activator of transcription 5B [K11224]
119801099: histone H2B type 2-F [K11252]
119808920: histone H2B variant L1-like [K11252]
119812439: histone H2B type 3-A [K11252]
119812802: histone H2B type 3-B [K11252]
119816550: histone H2B type 1-C\/E\/F\/G\/I [K11252]
119816552: histone H2B type 1-M-like [K11252]
119816553: histone H2B type 1-C\/E\/F\/G\/I [K11252]
119816554: histone H2B type 1-C\/E\/F\/G\/I [K11252]
119816555: histone H2B type 1-C\/E\/F\/G\/I [K11252]
119816557: histone H2B type 1-C\/E\/F\/G\/I [K11252]
119816558: histone H2B type 1-C\/E\/F\/G\/I [K11252]
119816670: histone H2B type 1-K-like [K11252]
119817360: histone H2B type 1-M [K11252]
119817361: histone H2B type 1-H [K11252]
119817362: histone H2B type 1-M [K11252]
119817363: histone H2B type 1-C\/E\/F\/G\/I [K11252]
119817364: histone H2B type 1-M [K11252]
119817365: histone H2B type 1-C\/E\/F\/G\/I-like [K11252]
119817371: histone H2B type 1-C\/E\/F\/G\/I-like [K11252]
119817386: histone H2B type 1-A [K11252]
119800790: histone H4 [K11254]
119807077: histone H4 [K11254]
119816568: histone H4 [K11254]
119816569: histone H4 [K11254]
119817369: histone H4 [K11254]
119817373: histone H4 [K11254]
121677209: histone H4 [K11254]
121677214: histone H4 [K11254]
Hdac3 (119814481): histone deacetylase 3 isoform X1 [K11404; EC 3.5.1.98]
Hdac8 (119805094): histone deacetylase 8 isoform X1 [K11405; EC 3.5.1.98]
Hdac5 (119811288): histone deacetylase 5 isoform X1 [K11406; EC 3.5.1.98]
Hdac4 (119820635): histone deacetylase 4 isoform X1 [K11406; EC 3.5.1.98]
Hdac6 (119804859): histone deacetylase 6 isoform X1 [K11407; EC 3.5.1.98]
Hdac7 (119822384): histone deacetylase 7 isoform X1 [K11408; EC 3.5.1.98]
Hdac9 (119818671): histone deacetylase 9 [K11409; EC 3.5.1.98]
Hdac11 (119806687): histone deacetylase 11 [K11418; EC 3.5.1.98]
Ddx3x (119804646): ATP-dependent RNA helicase DDX3X [K11594; EC 5.6.2.7]
119827918: putative ATP-dependent RNA helicase Pl10 isoform X1 [K11594; EC 5.6.2.7]
Chd4 (119806335): chromodomain-helicase-DNA-binding protein 4 isoform X1 [K11643; EC 5.6.2.-]
Usp7 (119811912): ubiquitin carboxyl-terminal hydrolase 7 isoform X1 [K11838; EC 3.4.19.12]
Dlg1 (119825325): disks large homolog 1 isoform X1 [K12076]
Egr2 (119823428): early growth response protein 2 [K12496]
Egr3 (119800413): early growth response protein 3 [K12497]
Hnrnpk (119817073): heterogeneous nuclear ribonucleoprotein K [K12886]
Bak1 (119823918): bcl-2 homologous antagonist/killer [K14021]
Vdac3 (119812859): voltage-dependent anion-selective channel protein 3 [K15041]
Vac14 (119802226): vacuole morphology and inheritance protein 14 [K15305]
119800434: Ran-binding protein 1 [K15306]
Ranbp1 (119824611): Ran-binding protein 1 [K15306]
Snd1 (119807853): staphylococcal nuclease domain-containing protein 1 [K15979]
Scrib (119822920): protein scribble homolog isoform X1 [K16175]
Eif2ak2 (119808127): interferon-induced, double-stranded RNA-activated protein kinase [K16195; EC 2.7.11.1]
119804234: 14-3-3 protein beta/theta/zeta [K16197]
Ywhaq (119808319): 14-3-3 protein theta [K16197]
Ywhab (119815003): LOW QUALITY PROTEIN: 14-3-3 protein beta/alpha [K16197]
Ywhaz (119823278): 14-3-3 protein zeta/delta [K16197]
119826292: 14-3-3 protein beta/theta/zeta [K16197]
Ywhah (119804628): 14-3-3 protein eta [K16198]
Ywhag (119825607): 14-3-3 protein gamma [K16198]
Rbl2 (119802072): retinoblastoma-like protein 2 isoform X1 [K16332]
Hdac10 (119822939): polyamine deacetylase HDAC10 [K18671; EC 3.5.1.98]
